Cell cycle organisation > DNA replication > elongation > DNA-tracking platform > PCNA sliding clamp loader complex > component RFC5
Amborella trichopoda, MapMan bin assignment (PLAZA 5.0)

Identifier: 13.2.3.4.2.5
Parent bin: Cell cycle organisation > DNA replication > elongation > DNA-tracking platform > PCNA sliding clamp loader complex

Genes assigned to this bin (1):
- ATR0709G002
